Peptidoglycan biosynthesis - Hwangdonia lutea
KEGG pathway hws00550
Organism: Hwangdonia lutea (Prokaryotes > Bacteria > Bacteroidota > Hwangdonia)
Projected from a reference pathway through KEGG orthologs, so not all of it need apply to this organism.
Only part of this genome's gene assignments is listed here.
Class: Metabolism > Glycan biosynthesis and metabolism

[Reactions]
* UDP-N-acetyl-alpha-D-glucosamine => UDP-N-acetyl-3-(1-carboxyvinyl)-D-glucosamine. Phosphoenolpyruvate + UDP-N-acetyl-alpha-D-glucosamine <=> UDP-N-acetyl-3-(1-carboxyvinyl)-D-glucosamine + Orthophosphate (R00660, EC 2.5.1.7). Catalysed by UDP-N-acetylglucosamine 1-carboxyvinyltransferase: murA (RNZ46_00410).
* UDP-N-acetyl-3-(1-carboxyvinyl)-D-glucosamine => UDP-N-acetylmuramate. UDP-N-acetylmuramate + NAD+ <=> UDP-N-acetyl-3-(1-carboxyvinyl)-D-glucosamine + NADH + H+ (R03191, EC 1.3.1.98). Catalysed by UDP-N-acetylmuramate dehydrogenase: murB (RNZ46_10385).
* UDP-N-acetylmuramate => UDP-N-acetylmuramoyl-L-alanine. ATP + UDP-N-acetylmuramate + L-Alanine <=> ADP + Orthophosphate + UDP-N-acetylmuramoyl-L-alanine (R03193, EC 6.3.2.8). Catalysed by UDP-N-acetylmuramate--alanine ligase: murC (RNZ46_03680).
* UDP-N-acetylmuramoyl-L-alanine => UDP-N-acetylmuramoyl-L-alanyl-D-glutamate. ATP + UDP-N-acetylmuramoyl-L-alanine + D-Glutamate <=> ADP + Orthophosphate + UDP-N-acetylmuramoyl-L-alanyl-D-glutamate (R02783, EC 6.3.2.9). Catalysed by UDP-N-acetylmuramoylalanine--D-glutamate ligase: murD (RNZ46_03695).
* UDP-N-acetylmuramoyl-L-alanyl-gamma-D-glutamyl-L-lysine + D-Alanyl-D-alanine => UDPMurNAc(oyl-L-Ala-D-gamma-Glu-L-Lys-D-Ala-D-Ala). ATP + UDP-N-acetylmuramoyl-L-alanyl-gamma-D-glutamyl-L-lysine + D-Alanyl-D-alanine <=> ADP + Orthophosphate + UDPMurNAc(oyl-L-Ala-D-gamma-Glu-L-Lys-D-Ala-D-Ala) (R04573, EC 6.3.2.10). Catalysed by UDP-N-acetylmuramoyl-tripeptide--D-alanyl-D-alanine ligase: murF (RNZ46_03985).
* UDPMurNAc(oyl-L-Ala-D-gamma-Glu-L-Lys-D-Ala-D-Ala) + di-trans,poly-cis-Undecaprenyl phosphate => MurAc(oyl-L-Ala-D-gamma-Glu-L-Lys-D-Ala-D-Ala)-diphospho-undecaprenol. UDPMurNAc(oyl-L-Ala-D-gamma-Glu-L-Lys-D-Ala-D-Ala) + di-trans,poly-cis-Undecaprenyl phosphate <=> UMP + MurAc(oyl-L-Ala-D-gamma-Glu-L-Lys-D-Ala-D-Ala)-diphospho-undecaprenol (R05629, EC 2.7.8.13). Catalysed by phospho-N-acetylmuramoyl-pentapeptide-transferase: mraY (RNZ46_03700).
* MurAc(oyl-L-Ala-D-gamma-Glu-L-Lys-D-Ala-D-Ala)-diphospho-undecaprenol => Undecaprenyl-diphospho-N-acetylmuramoyl-(N-acetylglucosamine)-L-alanyl-gamma-D-glutamyl-L-lysyl-D-alanyl-D-alanine. MurAc(oyl-L-Ala-D-gamma-Glu-L-Lys-D-Ala-D-Ala)-diphospho-undecaprenol + UDP-N-acetyl-alpha-D-glucosamine <=> Undecaprenyl-diphospho-N-acetylmuramoyl-(N-acetylglucosamine)-L-alanyl-gamma-D-glutamyl-L-lysyl-D-alanyl-D-alanine + UDP (R05662, EC 2.4.1.227). Catalysed by UDP-N-acetylglucosamine--N-acetylmuramyl-(pentapeptide) pyrophosphoryl-undecaprenol N-acetylglucosamine transferase: murG (RNZ46_03685).
* UDP-N-acetylmuramoyl-L-alanyl-gamma-D-glutamyl-meso-2,6-diaminopimelate + D-Alanyl-D-alanine => UDP-N-acetylmuramoyl-L-alanyl-D-glutamyl-6-carboxy-L-lysyl-D-alanyl-D-alanine. ATP + UDP-N-acetylmuramoyl-L-alanyl-gamma-D-glutamyl-meso-2,6-diaminopimelate + D-Alanyl-D-alanine <=> ADP + Orthophosphate + UDP-N-acetylmuramoyl-L-alanyl-D-glutamyl-6-carboxy-L-lysyl-D-alanyl-D-alanine (R04617, EC 6.3.2.10). Catalysed by UDP-N-acetylmuramoyl-tripeptide--D-alanyl-D-alanine ligase: murF.
* UDP-N-acetylmuramoyl-L-alanyl-D-glutamyl-6-carboxy-L-lysyl-D-alanyl-D-alanine + di-trans,poly-cis-Undecaprenyl phosphate => Undecaprenyl-diphospho-N-acetylmuramoyl-L-alanyl-D-glutamyl-meso-2,6-diaminopimeloyl-D-alanyl-D-alanine. UDP-N-acetylmuramoyl-L-alanyl-D-glutamyl-6-carboxy-L-lysyl-D-alanyl-D-alanine + di-trans,poly-cis-Undecaprenyl phosphate <=> UMP + Undecaprenyl-diphospho-N-acetylmuramoyl-L-alanyl-D-glutamyl-meso-2,6-diaminopimeloyl-D-alanyl-D-alanine (R05630, EC 2.7.8.13). Catalysed by phospho-N-acetylmuramoyl-pentapeptide-transferase: mraY.
* Undecaprenyl-diphospho-N-acetylmuramoyl-L-alanyl-D-glutamyl-meso-2,6-diaminopimeloyl-D-alanyl-D-alanine => Undecaprenyl-diphospho-N-acetylmuramoyl-(N-acetylglucosamine)-L-alanyl-D-glutamyl-meso-2,6-diaminopimeloyl-D-alanyl-D-alanine. Undecaprenyl-diphospho-N-acetylmuramoyl-L-alanyl-D-glutamyl-meso-2,6-diaminopimeloyl-D-alanyl-D-alanine + UDP-N-acetyl-alpha-D-glucosamine <=> Undecaprenyl-diphospho-N-acetylmuramoyl-(N-acetylglucosamine)-L-alanyl-D-glutamyl-meso-2,6-diaminopimeloyl-D-alanyl-D-alanine + UDP (R05032, EC 2.4.1.227). Catalysed by UDP-N-acetylglucosamine--N-acetylmuramyl-(pentapeptide) pyrophosphoryl-undecaprenol N-acetylglucosamine transferase: murG.
* UDP-N-acetyl-3-(1-carboxyvinyl)-D-glucosamine => UDP-N-acetylmuramate. UDP-N-acetylmuramate + NADP+ <=> UDP-N-acetyl-3-(1-carboxyvinyl)-D-glucosamine + NADPH + H+ (R03192, EC 1.3.1.98). Catalysed by UDP-N-acetylmuramate dehydrogenase: murB.
* di-trans,poly-cis-Undecaprenyl diphosphate => di-trans,poly-cis-Undecaprenyl phosphate. di-trans,poly-cis-Undecaprenyl diphosphate + H2O <=> di-trans,poly-cis-Undecaprenyl phosphate + Orthophosphate (R05627, EC 3.6.1.27). Catalysed by undecaprenyl-diphosphatase: RNZ46_06170.

[Other genes on the map]
* RNZ46_03690: FtsW/RodA/SpoVE family cell cycle protein [K03588; EC 2.4.99.28]
* RNZ46_05645: transglycosylase domain-containing protein [K05366; EC 2.4.99.28, 3.4.16.4]
* pbpC (RNZ46_07845): penicillin-binding protein 1C [K05367; EC 2.4.99.28]
* mrdA (RNZ46_03430): penicillin-binding protein 2 [K05515; EC 3.4.16.4]
* rodA (RNZ46_03435): peptidoglycan glycosyltransferase [K05837; EC 2.4.99.28]
